AMP biosynthesis via salvage pathway in Paractinoplanes atraurantiacus

Class: Purine metabolism. Proteins placed by automatic annotation (unreviewed entries).

Sub-pathway: AMP from ADP
Step 1 of 1: adenylate kinase (EC 2.7.4.3). Genes: adk (SAMN05421748_112163, A0A285IVV8), adk (SAMN05421748_15726, A0A285KS91)
  AMP + ATP = 2 ADP [RHEA:12973]

Sub-pathway: AMP from adenine
Step 1 of 1: adenine phosphoribosyltransferase (EC 2.4.2.7). Genes: apt (SAMN05421748_11723, A0A285JA03)
  AMP + diphosphate = 5-phospho-alpha-D-ribose 1-diphosphate + adenine [RHEA:16609]
